Ubiquinone and other terpenoid-quinone biosynthesis in Muribaculaceae bacterium sp7 (metagenomic species pangenome msp_0608)
Subsystem of Gut microbiome atlas model msp_0608, a genome-scale metabolic model of Muribaculaceae bacterium sp7 (metagenomic species pangenome msp_0608). It holds 13 reactions.
The model file names no subsystems; reactions are grouped by the subsystem or pathway that their identifiers have in BiGG, VMH, KEGG or MetaCyc, so a group may be only a fragment of its pathway.

1. L-Tyrosine:2-oxoglutarate aminotransferase (rxn00527), EC 2.6.1.1, 2.6.1.1, 2.6.1.9, 2.6.1.5, 2.6.1.57, 2.6.1.9
   2-Oxoglutarate + L-Tyrosine ⇌ L-Glutamate + p-hydroxyphenylpyruvate  (cytosol)

2. Chorismate hydroxymutase (rxn01258), EC 5.4.4.2, 5.4.99.6
   Chorismate ⇌ Isochorismate  (cytosol)

3. 2-succinyl-5-enolpyruvyl-6-hydroxy-3-cyclohexene-1-carboxylate (rxn11702), EC 2.2.1.9
   2-Oxoglutarate + H+ + Isochorismate → CO2 + 2-Succinyl-5-enolpyruvyl-6-hydroxy-3-cyclohexene-1-carboxylate  (cytosol)

4. O-succinylbenzoate-CoA synthase (rxn02832), EC 4.2.1.-, 4.2.1.113
   SHCHC → H2O + Succinylbenzoate  (cytosol)

5. O-Succinylbenzoate:CoA ligase (AMP-forming) (rxn02831), EC 6.2.1.26
   ATP + CoA + H+ + Succinylbenzoate → PPi + AMP + Succinylbenzoyl-CoA  (cytosol)

6. rxn05024, EC 4.1.3.36
   H+ + Succinylbenzoyl-CoA → H2O + 1,4-Dihydroxy-2-naphthoyl-CoA  (cytosol)

7. rxn05023, EC 3.1.2.-
   H2O + 1,4-Dihydroxy-2-naphthoyl-CoA → CoA + H+ + 1-4-Dihydroxy-2-naphthoate  (cytosol)

8. rxn04673, EC 2.5.1.-
   1-4-Dihydroxy-2-naphthoate + Phytyl diphosphate → CO2 + PPi + H+ + Demethylphylloquinone  (cytosol)

9. rxn04674, EC 2.1.1.-
   S-Adenosyl-L-methionine + Demethylphylloquinone → S-Adenosyl-homocysteine + H+ + Vitamin K1  (cytosol)

10. rxn03397, EC 2.1.1.-
   S-Adenosyl-L-methionine + 2-Octaprenyl-6-methoxy-1,4-benzoquinone → S-Adenosyl-homocysteine + H+ + 2-Octaprenyl-3-methyl-6-methoxy-1,4-benzoquinone  (cytosol)

11. S-adenosyl-L-methionine:gamma-tocopherol 5-O-methyltransferase (rxn05004), EC 2.1.1.95
   S-Adenosyl-L-methionine + gamma-Tocopherol → S-Adenosyl-homocysteine + H+ + Vitamin E  (cytosol)

12. s-adenosylmethione:2-demethylmenaquinol methyltransferase (rxn06831), EC 2.1.1.-
   S-Adenosyl-L-methionine + H+ + 2dmmq7 → S-Adenosyl-homocysteine + mql7  (cytosol)

13. rxn07335, EC 2.1.1.95
   S-Adenosyl-L-methionine + delta-Tocopherol → S-Adenosyl-homocysteine + H+ + beta-Tocopherol  (cytosol)